One subsystem of AGORA2 Micrococcus luteus trpE16, a genome-scale metabolic model of Micrococcus luteus trpE16, version 2.01: 83 reactions and 14 genes.
Reactions are grouped by the subsystem they have in other AGORA2 strains.

1. 1-tetradecanoyl-sn-glycerol 3-phosphate O-acyltransferase (n-C12:0), EC 2.3.1.51
   1-acyl-sn-glycerol 3-phosphate(2-) + Dodecanoyl-ACP (n-C12:0ACP) -> acyl carrier protein + 1,2-didodecanoyl-sn-glycerol 3-phosphate  (cytoplasm)
   Genes: Micrococcus_luteus_trpE16__.RAST.CDS.1360 or Micrococcus_luteus_trpE16__.RAST.CDS.1109 or Micrococcus_luteus_trpE16__.RAST.CDS.865
   MetaNetX MNXR68311

2. 2-methylbutanoyl-CoA[acyl-carrier-protein] transferase, EC 2.3.1.180
   2-methylbutanoyl-CoA(4-) + acyl carrier protein <-> 2-methylbutanoyl-ACP,2-methylbutyryl-ACP + CoA  (cytoplasm)
   Genes: Micrococcus_luteus_trpE16__.RAST.CDS.923
   MetaNetX MNXR53357

3. 14-methyl-hexa-decanoyl-ACP[acyl-carrier-protein] transferase, EC 2.3.1.180
   14-methyl-hexa-decanoyl-ACP + CoA <-> acyl carrier protein + fa12coa,Anteiso-C17:0 CoA Anteisoheptadecanoyl-CoA  (cytoplasm)
   Genes: Micrococcus_luteus_trpE16__.RAST.CDS.923
   MetaNetX MNXR53361

4. 12-methyl-tetra-decanoyl-ACP[acyl-carrier-protein] transferase, EC 2.3.1.180
   12-methyl-tetra-decanoyl-ACP + CoA <-> acyl carrier protein + fa4coa,Anteiso-C15:0 CoA Anteisopentadecanoyl-CoA  (cytoplasm)
   Genes: Micrococcus_luteus_trpE16__.RAST.CDS.923
   MetaNetX MNXR53360

5. 2-methylpropionyl-CoA[acyl-carrier-protein] transferase, EC 2.3.1.180
   acyl carrier protein + isobutyryl-CoA(4-) <-> 2-methylpropionyl-ACP,isobutyryl-ACP + CoA  (cytoplasm)
   Genes: Micrococcus_luteus_trpE16__.RAST.CDS.923
   MetaNetX MNXR53359

6. 14-methyl-pentadecanoyl-ACP[acyl-carrier-protein] transferase, EC 2.3.1.180
   14-methyl-pentadecanoyl-ACP + CoA <-> acyl carrier protein + fa6coa,Iso-C16:0 CoA Isohexadecanoyl-CoA  (cytoplasm)
   Genes: Micrococcus_luteus_trpE16__.RAST.CDS.923
   MetaNetX MNXR53365

7. 15-methyl-hexa-decanoyl-ACP[acyl-carrier-protein] transferase, EC 2.3.1.180
   15-methyl-hexa-decanoyl-ACP + CoA <-> acyl carrier protein + fa11coa, Iso-C17:0 CoA Isoheptadecanoyl-CoA  (cytoplasm)
   Genes: Micrococcus_luteus_trpE16__.RAST.CDS.923
   MetaNetX MNXR53363

8. 13-methyl-tetra-decanoyl-ACP[acyl-carrier-protein] transferase, EC 2.3.1.180
   13-methyl-tetra-decanoyl-ACP + CoA <-> acyl carrier protein + fa3coa,Iso-C15:0 CoA Isopentadecanoyl-CoA  (cytoplasm)
   Genes: Micrococcus_luteus_trpE16__.RAST.CDS.923
   MetaNetX MNXR53362

9. 12-methyl-tridecanoyl-ACP[acyl-carrier-protein] transferase, EC 2.3.1.180
   12-methyl-tridecanoyl-ACP + CoA <-> acyl carrier protein + fa1coa,Iso-C14:0 CoA Isotetradecanoyl-CoA  (cytoplasm)
   Genes: Micrococcus_luteus_trpE16__.RAST.CDS.923
   MetaNetX MNXR53364

10. 3-methylbutanoyl-CoA[acyl-carrier-protein] transferase, EC 2.3.1.180
   acyl carrier protein + Isovaleryl-CoA <-> 3-methylbutanoyl-ACP,isovaleryl-ACP + CoA  (cytoplasm)
   Genes: Micrococcus_luteus_trpE16__.RAST.CDS.923
   MetaNetX MNXR53358

11. hexadecanoyl-ACP[acyl-carrier-protein] transferase, EC 2.3.1.180
   CoA + Palmitoyl-ACP (n-C16:0ACP) <-> acyl carrier protein + Palmitoyl-CoA (n-C16:0CoA)  (cytoplasm)
   Genes: Micrococcus_luteus_trpE16__.RAST.CDS.923
   MetaNetX MNXR78083

12. stearyl-ACP[acyl-carrier-protein] transferase, EC 2.3.1.180
   CoA + Octadecanoyl-ACP (n-C18:0ACP) <-> acyl carrier protein + Stearoyl-CoA (n-C18:0CoA)  (cytoplasm)
   Genes: Micrococcus_luteus_trpE16__.RAST.CDS.923
   MetaNetX MNXR53368

13. tetradecanoyl-ACP[acyl-carrier-protein] transferase, EC 2.3.1.180
   CoA + Myristoyl-ACP (n-C14:0ACP) <-> acyl carrier protein + Tetradecanoyl-CoA (n-C14:0CoA)  (cytoplasm)
   Genes: Micrococcus_luteus_trpE16__.RAST.CDS.923
   MetaNetX MNXR53366

14. myristoyl-1-acylglycerol-3-phosphate O-acyltransferase, EC 2.3.1.51
   1-tetradecanoyl-sn-glycerol 3-phosphate + Tetradecanoyl-CoA (n-C14:0CoA) -> CoA + 1,2-ditetradecanoyl-sn-glycerol 3-phosphate  (cytoplasm)
   Genes: Micrococcus_luteus_trpE16__.RAST.CDS.1360 or Micrococcus_luteus_trpE16__.RAST.CDS.865 or Micrococcus_luteus_trpE16__.RAST.CDS.1109
   MetaNetX MNXR94333

15. CDP-diacylglycerol synthetase (n-C14:0), EC 2.7.7.41
   CTP + H+ + 1,2-ditetradecanoyl-sn-glycerol 3-phosphate -> CDP-1,2-ditetradecanoylglycerol + Diphosphate  (cytoplasm)
   Genes: Micrococcus_luteus_trpE16__.RAST.CDS.672
   MetaNetX MNXR82152

16. Phosphatidylglycerol synthase (n-C14:0), EC 2.7.8.5
   CDP-1,2-ditetradecanoylglycerol + Glycerol 3-phosphate -> CMP + H+ + Phosphatidylglycerophosphate (ditetradecanoyl, n-C14:0)  (cytoplasm)
   Genes: Micrococcus_luteus_trpE16__.RAST.CDS.712 or Micrococcus_luteus_trpE16__.RAST.CDS.1055 or Micrococcus_luteus_trpE16__.RAST.CDS.664
   MetaNetX MNXR69693

17. stearoyl-1-acylglycerol-3-phosphate O-acyltransferase, EC 2.3.1.51
   1-octadecanoyl-sn-glycerol 3-phosphate + Stearoyl-CoA (n-C18:0CoA) -> CoA + 1,2-dioctadecanoyl-sn-glycerol 3-phosphate  (cytoplasm)
   Genes: Micrococcus_luteus_trpE16__.RAST.CDS.1360 or Micrococcus_luteus_trpE16__.RAST.CDS.865 or Micrococcus_luteus_trpE16__.RAST.CDS.1109
   MetaNetX MNXR94334

18. CDP-diacylglycerol synthetase (n-C18:0), EC 2.7.7.41
   CTP + H+ + 1,2-dioctadecanoyl-sn-glycerol 3-phosphate -> CDP-1,2-dioctadecanoylglycerol + Diphosphate  (cytoplasm)
   Genes: Micrococcus_luteus_trpE16__.RAST.CDS.672
   MetaNetX MNXR82154

19. Phosphatidylglycerol synthase (n-C18:0), EC 2.7.8.5
   CDP-1,2-dioctadecanoylglycerol + Glycerol 3-phosphate -> CMP + H+ + Phosphatidylglycerophosphate (dioctadecanoyl, n-C18:0)  (cytoplasm)
   Genes: Micrococcus_luteus_trpE16__.RAST.CDS.664 or Micrococcus_luteus_trpE16__.RAST.CDS.1055 or Micrococcus_luteus_trpE16__.RAST.CDS.712
   MetaNetX MNXR69698

20. phosphatidylglycerol phosphate phosphatase (n-C18:0), EC 3.1.3.27
   H2O + Phosphatidylglycerophosphate (dioctadecanoyl, n-C18:0) -> Phosphatidylglycerol (dioctadecanoyl, n-C18:0) + phosphate  (cytoplasm)
   MetaNetX MNXR69686

21. stearoyl-cardiolipin synthase, EC 2.7.8.-
   2 Phosphatidylglycerol (dioctadecanoyl, n-C18:0) <-> cardiolipin (tetraoctadecanoyl, n-C18:0) + Glycerol  (cytoplasm)
   Genes: Micrococcus_luteus_trpE16__.RAST.CDS.2165
   MetaNetX MNXR80555

22. myristoyl-cardiolipin synthase, EC 2.7.8.-
   2 Phosphatidylglycerol (ditetradecanoyl, n-C14:0) <-> cardiolipin (tetratetradecanoyl, n-C14:0) + Glycerol  (cytoplasm)
   Genes: Micrococcus_luteus_trpE16__.RAST.CDS.2165
   MetaNetX MNXR94338

23. palmitoyl-cardiolipin synthase, EC 2.7.8.-
   2 Phosphatidylglycerol (dihexadecanoyl, n-C16:0) <-> cardiolipin (tetrahexadecanoyl, n-C16:0) + Glycerol  (cytoplasm)
   Genes: Micrococcus_luteus_trpE16__.RAST.CDS.2165
   MetaNetX MNXR80553

24. anteisopentadecanoyl-cardiolipin synthase, EC 2.7.8.-
   2 Phosphatidylglycerol (12-methyl-tetradecanoyl, anteiso-C15) <-> cardiolipin (12-methyl-tetradecanoyl, anteiso-C15) + Glycerol  (cytoplasm)
   Genes: Micrococcus_luteus_trpE16__.RAST.CDS.2165
   MetaNetX MNXR80560

25. anteisoheptadecanoyl-cardiolipin synthase, EC 2.7.8.-
   2 Phosphatidylglycerol (14-methyl-hexadecanoyl, anteiso-C17) <-> cardiolipin (14-methyl-hexadecanoyl, anteiso-C17) + Glycerol  (cytoplasm)
   Genes: Micrococcus_luteus_trpE16__.RAST.CDS.2165
   MetaNetX MNXR80557

26. isotetradecanoyl-cardiolipin synthase, EC 2.7.8.-
   2 Phosphatidylglycerol (12-methyltridecanoyl, iso-C14) <-> cardiolipin (12-methyl-tridecanoyl, iso-C14) + Glycerol  (cytoplasm)
   Genes: Micrococcus_luteus_trpE16__.RAST.CDS.2165
   MetaNetX MNXR80558

27. isopentadecanoyl-cardiolipin synthase, EC 2.7.8.-
   2 Phosphatidylglycerol (13-methyltetradecanoyl, iso-C15) <-> cardiolipin (13-methyl-tetradecanoyl, iso-C15) + Glycerol  (cytoplasm)
   Genes: Micrococcus_luteus_trpE16__.RAST.CDS.2165
   MetaNetX MNXR80559

28. isohexadecanoyl-cardiolipin synthase, EC 2.7.8.-
   2 Phosphatidylglycerol (14-methylpentadecanoyl, iso-C16) <-> cardiolipin (14-methyl-pentadecanoyl, iso-C16) + Glycerol  (cytoplasm)
   Genes: Micrococcus_luteus_trpE16__.RAST.CDS.2165
   MetaNetX MNXR80561

29. isoheptadecanoyl-cardiolipin synthase, EC 2.7.8.-
   2 Phosphatidylglycerol (15-methyl-hexadecanoyl, iso-C17) <-> cardiolipin (15-methyl-hexadecanoyl, iso-C17) + Glycerol  (cytoplasm)
   Genes: Micrococcus_luteus_trpE16__.RAST.CDS.2165
   MetaNetX MNXR80556

30. Glycerol Kinase, EC 2.7.1.30
   ATP + Glycerol -> ADP + Glycerol 3-phosphate + H+  (cytoplasm)
   Genes: Micrococcus_luteus_trpE16__.RAST.CDS.2305
   Rhea 21647; KEGG R00847; MetaNetX MNXR100348

31. glycerol-3-phosphate acyltransferase (C18:0), EC 2.3.1.15
   Glycerol 3-phosphate + Octadecanoyl-ACP (n-C18:0ACP) -> 1-octadecanoyl-sn-glycerol 3-phosphate + acyl carrier protein  (cytoplasm)
   MetaNetX MNXR82926

32. 1-octadecanoyl-sn-glycerol 3-phosphate O-acyltransferase (n-C18:0), EC 2.3.1.51
   1-octadecanoyl-sn-glycerol 3-phosphate + Octadecanoyl-ACP (n-C18:0ACP) -> acyl carrier protein + 1,2-dioctadecanoyl-sn-glycerol 3-phosphate  (cytoplasm)
   Genes: Micrococcus_luteus_trpE16__.RAST.CDS.1109 or Micrococcus_luteus_trpE16__.RAST.CDS.865 or Micrococcus_luteus_trpE16__.RAST.CDS.1360
   MetaNetX MNXR81586

33. Lysophospholipase L1 (2-acylglycerophosphotidate, n-C18:0), EC 3.1.1.5
   1-octadecanoyl-sn-glycerol 3-phosphate + H2O -> Glycerol 3-phosphate + H+ + octadecanoate (n-C18:0)  (cytoplasm)
   MetaNetX MNXR69336

34. anteisoheptadecanoyl-glycerol-3-phosphate O-acyltransferase, EC 2.3.1.15
   fa12coa,Anteiso-C17:0 CoA Anteisoheptadecanoyl-CoA + Glycerol 3-phosphate -> 1-anteisoheptadecanoyl-sn-glycerol 3-phosphate (14-methyl-hexadecanoyl, anteiso-C17) + CoA  (cytoplasm)
   MetaNetX MNXR28663

35. anteisoheptadecanoyl-1-acylglycerol-3-phosphate O-acyltransferase, EC 2.3.1.51
   1-anteisoheptadecanoyl-sn-glycerol 3-phosphate (14-methyl-hexadecanoyl, anteiso-C17) + fa12coa,Anteiso-C17:0 CoA Anteisoheptadecanoyl-CoA -> CoA + 1,2-dianteisoheptadecanoyl-sn-glycerol 3-phosphate (14-methyl-hexadecanoyl, anteiso-C17)  (cytoplasm)
   Genes: Micrococcus_luteus_trpE16__.RAST.CDS.1360 or Micrococcus_luteus_trpE16__.RAST.CDS.1109 or Micrococcus_luteus_trpE16__.RAST.CDS.865
   MetaNetX MNXR28671

36. anteisoheptadecanoyl-phosphatidate cytidylyltransferase, EC 2.7.7.41
   CTP + H+ + 1,2-dianteisoheptadecanoyl-sn-glycerol 3-phosphate (14-methyl-hexadecanoyl, anteiso-C17) -> CDP-1,2-dianteisoheptadecanoylglycerol (14-methyl-hexadecanoyl, anteiso-C17) + Diphosphate  (cytoplasm)
   Genes: Micrococcus_luteus_trpE16__.RAST.CDS.672
   MetaNetX MNXR80502

37. anteisoheptadecanoyl-CDPdiacylglycerolsn-glycerol-3-phosphate 3-phosphatidyltransferase, EC 2.7.8.5
   CDP-1,2-dianteisoheptadecanoylglycerol (14-methyl-hexadecanoyl, anteiso-C17) + Glycerol 3-phosphate -> CMP + H+ + Phosphatidylglycerophosphate (14-methyl-hexadecanoyl, anteiso-C17)  (cytoplasm)
   Genes: Micrococcus_luteus_trpE16__.RAST.CDS.712 or Micrococcus_luteus_trpE16__.RAST.CDS.1055 or Micrococcus_luteus_trpE16__.RAST.CDS.664
   MetaNetX MNXR28717

38. anteisoheptadecanoyl-Phosphatidylglycerophosphate phosphohydrolase, EC 3.1.3.27
   H2O + Phosphatidylglycerophosphate (14-methyl-hexadecanoyl, anteiso-C17) -> Phosphatidylglycerol (14-methyl-hexadecanoyl, anteiso-C17) + phosphate  (cytoplasm)
   MetaNetX MNXR28723

39. anteisoheptadecanoyl-CDPdiacylglycerol-serine O-phosphatidyltransferase, EC 2.7.8.8
   CDP-1,2-dianteisoheptadecanoylglycerol (14-methyl-hexadecanoyl, anteiso-C17) + L-serine -> CMP + H+ + Phosphatidylserine (14-methyl-hexadecanoyl, anteiso-C17)  (cytoplasm)
   MetaNetX MNXR28684

40. anteisoheptadecanoyl-phosphatidylserine decarboxylase, EC 4.1.1.65
   H+ + Phosphatidylserine (14-methyl-hexadecanoyl, anteiso-C17) -> CO2 + Phosphatidylethanolamine (14-methyl-hexadecanoyl, anteiso-C17)  (cytoplasm)
   MetaNetX MNXR28690

41. isoheptadecanoyl-glycerol-3-phosphate O-acyltransferase, EC 2.3.1.15
   Glycerol 3-phosphate + fa11coa, Iso-C17:0 CoA Isoheptadecanoyl-CoA -> 1-isoheptadecanoyl-sn-glycerol 3-phosphate (15-methyl-hexadecanoyl, iso-C17) + CoA  (cytoplasm)
   MetaNetX MNXR28662

42. isoheptadecanoyl-1-acylglycerol-3-phosphate O-acyltransferase, EC 2.3.1.51
   1-isoheptadecanoyl-sn-glycerol 3-phosphate (15-methyl-hexadecanoyl, iso-C17) + fa11coa, Iso-C17:0 CoA Isoheptadecanoyl-CoA -> CoA + 1,2-diisoheptadecanoyl-sn-glycerol 3-phosphate (15-methyl-hexadecanoyl, iso-C17)  (cytoplasm)
   Genes: Micrococcus_luteus_trpE16__.RAST.CDS.865 or Micrococcus_luteus_trpE16__.RAST.CDS.1109 or Micrococcus_luteus_trpE16__.RAST.CDS.1360
   MetaNetX MNXR28672

43. isoheptadecanoyl-phosphatidate cytidylyltransferase, EC 2.7.7.41
   CTP + H+ + 1,2-diisoheptadecanoyl-sn-glycerol 3-phosphate (15-methyl-hexadecanoyl, iso-C17) -> CDP-1,2-diisoheptadecanoylglycerol (15-methyl-hexadecanoyl, iso-C17) + Diphosphate  (cytoplasm)
   Genes: Micrococcus_luteus_trpE16__.RAST.CDS.672
   MetaNetX MNXR80501

44. isoheptadecanoyl-CDPdiacylglycerolsn-glycerol-3-phosphate 3-phosphatidyltransferase, EC 2.7.8.5
   CDP-1,2-diisoheptadecanoylglycerol (15-methyl-hexadecanoyl, iso-C17) + Glycerol 3-phosphate -> CMP + H+ + Phosphatidylglycerophosphate (15-methyl-hexadecanoyl, iso-C17)  (cytoplasm)
   Genes: Micrococcus_luteus_trpE16__.RAST.CDS.1055 or Micrococcus_luteus_trpE16__.RAST.CDS.712 or Micrococcus_luteus_trpE16__.RAST.CDS.664
   MetaNetX MNXR28716

45. isoheptadecanoyl-Phosphatidylglycerophosphate phosphohydrolase, EC 3.1.3.27
   H2O + Phosphatidylglycerophosphate (15-methyl-hexadecanoyl, iso-C17) -> Phosphatidylglycerol (15-methyl-hexadecanoyl, iso-C17) + phosphate  (cytoplasm)
   MetaNetX MNXR28722

46. isoheptadecanoyl-CDPdiacylglycerol-serine O-phosphatidyltransferase, EC 2.7.8.8
   CDP-1,2-diisoheptadecanoylglycerol (15-methyl-hexadecanoyl, iso-C17) + L-serine -> CMP + H+ + Phosphatidylserine (15-methyl-hexadecanoyl, iso-C17)  (cytoplasm)
   MetaNetX MNXR28683

47. isoheptadecanoyl-phosphatidylserine decarboxylase, EC 4.1.1.65
   H+ + Phosphatidylserine (15-methyl-hexadecanoyl, iso-C17) -> CO2 + Phosphatidylethanolamine (15-methyl-hexadecanoyl, iso-C17)  (cytoplasm)
   MetaNetX MNXR28689

48. glycerol-3-phosphate cytidylyltransferase, EC 2.7.7.39
   CTP + Glycerol 3-phosphate + H+ -> CDPglycerol + Diphosphate  (cytoplasm)
   MetaNetX MNXR99874

49. Glycerol-3-Phosphate Dehydrogenase (NAD), EC 1.1.1.94
   Glycerol 3-phosphate + NAD+ <-> Dihydroxyacetone phosphate + H+ + NADH  (cytoplasm)
   Genes: Micrococcus_luteus_trpE16__.RAST.CDS.866
   MetaNetX MNXR2438

50. glycerol-3-phosphate dehydrogenase (NADP), EC 1.1.1.94
   Glycerol 3-phosphate + NADP+ -> Dihydroxyacetone phosphate + H+ + NADPH  (cytoplasm)
   Genes: Micrococcus_luteus_trpE16__.RAST.CDS.866
   Rhea 11099; KEGG R00844; MetaNetX MNXR99877

51. Phosphatidylglycerol synthase (n-C12:0), EC 2.7.8.5
   CDP-1,2-didodecanoylglycerol + Glycerol 3-phosphate -> CMP + H+ + Phosphatidylglycerophosphate (didodecanoyl, n-C12:0)  (cytoplasm)
   Genes: Micrococcus_luteus_trpE16__.RAST.CDS.712 or Micrococcus_luteus_trpE16__.RAST.CDS.1055 or Micrococcus_luteus_trpE16__.RAST.CDS.664
   MetaNetX MNXR69692

52. Phosphatidylglycerol synthase (n-C14:1), EC 2.7.8.5
   CDP-1,2-ditetradec-7-enoylglycerol + Glycerol 3-phosphate -> CMP + H+ + Phosphatidylglycerophosphate (ditetradec-7-enoyl, n-C14:1)  (cytoplasm)
   Genes: Micrococcus_luteus_trpE16__.RAST.CDS.664 or Micrococcus_luteus_trpE16__.RAST.CDS.1055 or Micrococcus_luteus_trpE16__.RAST.CDS.712
   MetaNetX MNXR69694

53. Phosphatidylglycerol synthase (n-C16:0), EC 2.7.8.5
   CDP-1,2-dihexadecanoylglycerol + Glycerol 3-phosphate -> CMP + H+ + Phosphatidylglycerophosphate (dihexadecanoyl, n-C16:0)  (cytoplasm)
   Genes: Micrococcus_luteus_trpE16__.RAST.CDS.1055 or Micrococcus_luteus_trpE16__.RAST.CDS.712 or Micrococcus_luteus_trpE16__.RAST.CDS.664
   MetaNetX MNXR69695

54. Phosphatidylglycerol synthase (n-C16:1), EC 2.7.8.5
   CDP-1,2-dihexadec-9-enoylglycerol + Glycerol 3-phosphate -> CMP + H+ + Phosphatidylglycerophosphate (dihexadec-9-enoyl, n-C16:1)  (cytoplasm)
   Genes: Micrococcus_luteus_trpE16__.RAST.CDS.664 or Micrococcus_luteus_trpE16__.RAST.CDS.712 or Micrococcus_luteus_trpE16__.RAST.CDS.1055
   MetaNetX MNXR69697

55. Phosphatidylglycerol synthase (n-C18:1), EC 2.7.8.5
   CDP-1,2-dioctadec-11-enoylglycerol + Glycerol 3-phosphate -> CMP + H+ + Phosphatidylglycerophosphate (dioctadec-11-enoyl, n-C18:1)  (cytoplasm)
   Genes: Micrococcus_luteus_trpE16__.RAST.CDS.712 or Micrococcus_luteus_trpE16__.RAST.CDS.1055 or Micrococcus_luteus_trpE16__.RAST.CDS.664
   MetaNetX MNXR69699

56. anteisopentadecanoyl-CDPdiacylglycerolsn-glycerol-3-phosphate 3-phosphatidyltransferase, EC 2.7.8.5
   CDP-1,2-dianteisopentadecanoylglycerol (12-methyl-tetradecanoyl, anteiso-C15) + Glycerol 3-phosphate -> CMP + H+ + Phosphatidylglycerophosphate (12-methyl-tetradecanoyl, anteiso-C15)  (cytoplasm)
   Genes: Micrococcus_luteus_trpE16__.RAST.CDS.1055 or Micrococcus_luteus_trpE16__.RAST.CDS.712 or Micrococcus_luteus_trpE16__.RAST.CDS.664
   MetaNetX MNXR28720

57. isotetradecanoyl-CDPdiacylglycerolsn-glycerol-3-phosphate 3-phosphatidyltransferase, EC 2.7.8.5
   CDP-1,2-diisotetradecanoylglycerol (12-methyl-tridecanoyl, iso-C14) + Glycerol 3-phosphate -> CMP + H+ + Phosphatidylglycerophosphate (12-methyltridecanoyl, iso-C14)  (cytoplasm)
   Genes: Micrococcus_luteus_trpE16__.RAST.CDS.664 or Micrococcus_luteus_trpE16__.RAST.CDS.1055 or Micrococcus_luteus_trpE16__.RAST.CDS.712
   MetaNetX MNXR28718

58. isopentadecanoyl-CDPdiacylglycerolsn-glycerol-3-phosphate 3-phosphatidyltransferase, EC 2.7.8.5
   CDP-1,2-diisopentadecanoylglycerol (13-methyl-tetradecanoyl, iso-C15) + Glycerol 3-phosphate -> CMP + H+ + Phosphatidylglycerophosphate (13-methyltetradecanoyl, iso-C15)  (cytoplasm)
   Genes: Micrococcus_luteus_trpE16__.RAST.CDS.1055 or Micrococcus_luteus_trpE16__.RAST.CDS.712 or Micrococcus_luteus_trpE16__.RAST.CDS.664
   MetaNetX MNXR28719

59. isohexadecanoyl-CDPdiacylglycerolsn-glycerol-3-phosphate 3-phosphatidyltransferase, EC 2.7.8.5
   CDP-1,2-diisohexadecanoylglycerol (14-methyl-pentadecanoyl, iso-C16) + Glycerol 3-phosphate -> CMP + H+ + Phosphatidylglycerophosphate (14-methylpentadecanoyl, iso-C16)  (cytoplasm)
   Genes: Micrococcus_luteus_trpE16__.RAST.CDS.664 or Micrococcus_luteus_trpE16__.RAST.CDS.1055 or Micrococcus_luteus_trpE16__.RAST.CDS.712
   MetaNetX MNXR28721

60. Phosphatidylserine syntase (n-C18:0), EC 2.7.8.8
   CDP-1,2-dioctadecanoylglycerol + L-serine -> CMP + H+ + phosphatidylserine (dioctadecanoyl, n-C18:0)  (cytoplasm)
   MetaNetX MNXR69817

61. Phosphatidylserine decarboxylase (n-C18:0), EC 4.1.1.65
   H+ + phosphatidylserine (dioctadecanoyl, n-C18:0) -> CO2 + phosphatidylethanolamine (dioctadecanoyl, n-C18:0)  (cytoplasm)
   MetaNetX MNXR69806

62. palmitoyl-1-acylglycerol-3-phosphate O-acyltransferase, EC 2.3.1.51
   1-hexadecanoyl-sn-glycerol 3-phosphate + Palmitoyl-CoA (n-C16:0CoA) -> CoA + 1,2-dihexadecanoyl-sn-glycerol 3-phosphate  (cytoplasm)
   Genes: Micrococcus_luteus_trpE16__.RAST.CDS.865 or Micrococcus_luteus_trpE16__.RAST.CDS.1109 or Micrococcus_luteus_trpE16__.RAST.CDS.1360
   MetaNetX MNXR94332

63. CDP-diacylglycerol synthetase (n-C16:0), EC 2.7.7.41
   CTP + H+ + 1,2-dihexadecanoyl-sn-glycerol 3-phosphate -> CDP-1,2-dihexadecanoylglycerol + Diphosphate  (cytoplasm)
   Genes: Micrococcus_luteus_trpE16__.RAST.CDS.672
   MetaNetX MNXR82153

64. isotetradecanoyl-1-acylglycerol-3-phosphate O-acyltransferase, EC 2.3.1.51
   1-isotetradecanoyl-sn-glycerol 3-phosphate (12-methyl-tridecanoyl, iso-C14) + fa1coa,Iso-C14:0 CoA Isotetradecanoyl-CoA -> CoA + H+ + 1,2-diisotetradecanoyl-sn-glycerol 3-phosphate (12-methyl-tridecanoyl, iso-C14)  (cytoplasm)
   Genes: Micrococcus_luteus_trpE16__.RAST.CDS.865 or Micrococcus_luteus_trpE16__.RAST.CDS.1109 or Micrococcus_luteus_trpE16__.RAST.CDS.1360
   MetaNetX MNXR28673

65. isotetradecanoyl-phosphatidate cytidylyltransferase, EC 2.7.7.41
   CTP + H+ + 1,2-diisotetradecanoyl-sn-glycerol 3-phosphate (12-methyl-tridecanoyl, iso-C14) -> CDP-1,2-diisotetradecanoylglycerol (12-methyl-tridecanoyl, iso-C14) + Diphosphate  (cytoplasm)
   Genes: Micrococcus_luteus_trpE16__.RAST.CDS.672
   MetaNetX MNXR80503

66. isopentadecanoyl-1-acylglycerol-3-phosphate O-acyltransferase, EC 2.3.1.51
   1-isopentadecanoyl-sn-glycerol 3-phosphate (13-methyl-tetradecanoyl, iso-C15) + fa3coa,Iso-C15:0 CoA Isopentadecanoyl-CoA -> CoA + H+ + 1,2-diisopentadecanoyl-sn-glycerol 3-phosphate (13-methyl-tetradecanoyl, iso-C15)  (cytoplasm)
   Genes: Micrococcus_luteus_trpE16__.RAST.CDS.1109 or Micrococcus_luteus_trpE16__.RAST.CDS.865 or Micrococcus_luteus_trpE16__.RAST.CDS.1360
   MetaNetX MNXR28674

67. isopentadecanoyl-phosphatidate cytidylyltransferase, EC 2.7.7.41
   CTP + H+ + 1,2-diisopentadecanoyl-sn-glycerol 3-phosphate (13-methyl-tetradecanoyl, iso-C15) -> CDP-1,2-diisopentadecanoylglycerol (13-methyl-tetradecanoyl, iso-C15) + Diphosphate  (cytoplasm)
   Genes: Micrococcus_luteus_trpE16__.RAST.CDS.672
   MetaNetX MNXR80504

68. isohexadecanoyl-1-acylglycerol-3-phosphate O-acyltransferase, EC 2.3.1.51
   1-isohexadecanoyl-sn-glycerol 3-phosphate (14-methyl-pentadecanoyl, iso-C16) + fa6coa,Iso-C16:0 CoA Isohexadecanoyl-CoA -> CoA + H+ + 1,2-diisohexadecanoyl-sn-glycerol 3-phosphate (14-methyl-pentadecanoyl, iso-C16)  (cytoplasm)
   Genes: Micrococcus_luteus_trpE16__.RAST.CDS.1360 or Micrococcus_luteus_trpE16__.RAST.CDS.865 or Micrococcus_luteus_trpE16__.RAST.CDS.1109
   MetaNetX MNXR28676

69. isohexadecanoyl-phosphatidate cytidylyltransferase, EC 2.7.7.41
   CTP + H+ + 1,2-diisohexadecanoyl-sn-glycerol 3-phosphate (14-methyl-pentadecanoyl, iso-C16) -> CDP-1,2-diisohexadecanoylglycerol (14-methyl-pentadecanoyl, iso-C16) + Diphosphate  (cytoplasm)
   Genes: Micrococcus_luteus_trpE16__.RAST.CDS.672
   MetaNetX MNXR80506

70. anteisopentadecanoyl-1-acylglycerol-3-phosphate O-acyltransferase, EC 2.3.1.51
   1-anteisopentadecanoyl-sn-glycerol 3-phosphate (12-methyl-tetradecanoyl, anteiso-C15) + fa4coa,Anteiso-C15:0 CoA Anteisopentadecanoyl-CoA -> CoA + H+ + 1,2-dianteisopentadecanoyl-sn-glycerol 3-phosphate (12-methyl-tetradecanoyl, anteiso-C15)  (cytoplasm)
   Genes: Micrococcus_luteus_trpE16__.RAST.CDS.865 or Micrococcus_luteus_trpE16__.RAST.CDS.1109 or Micrococcus_luteus_trpE16__.RAST.CDS.1360
   MetaNetX MNXR28675

71. anteisopentadecanoyl-phosphatidate cytidylyltransferase, EC 2.7.7.41
   CTP + H+ + 1,2-dianteisopentadecanoyl-sn-glycerol 3-phosphate (12-methyl-tetradecanoyl, anteiso-C15) -> CDP-1,2-dianteisopentadecanoylglycerol (12-methyl-tetradecanoyl, anteiso-C15) + Diphosphate  (cytoplasm)
   Genes: Micrococcus_luteus_trpE16__.RAST.CDS.672
   MetaNetX MNXR80505

72. CDP-diacylglycerol synthetase (n-C12:0), EC 2.7.7.41
   CTP + H+ + 1,2-didodecanoyl-sn-glycerol 3-phosphate -> CDP-1,2-didodecanoylglycerol + Diphosphate  (cytoplasm)
   Genes: Micrococcus_luteus_trpE16__.RAST.CDS.672
   MetaNetX MNXR68647

73. 1-tetradecanoyl-sn-glycerol 3-phosphate O-acyltransferase (n-C14:0), EC 2.3.1.51
   1-tetradecanoyl-sn-glycerol 3-phosphate + Myristoyl-ACP (n-C14:0ACP) -> acyl carrier protein + 1,2-ditetradecanoyl-sn-glycerol 3-phosphate  (cytoplasm)
   Genes: Micrococcus_luteus_trpE16__.RAST.CDS.865 or Micrococcus_luteus_trpE16__.RAST.CDS.1109 or Micrococcus_luteus_trpE16__.RAST.CDS.1360
   MetaNetX MNXR81582

74. 1-tetradec-7-enoyl-sn-glycerol 3-phosphate O-acyltransferase (n-C14:1), EC 2.3.1.51
   1-tetradec-7-enoyl-sn-glycerol 3-phosphate + cis-tetradec-7-enoyl-[acyl-carrier protein] (n-C14:1) -> acyl carrier protein + 1,2-ditetradec-7-enoyl-sn-glycerol 3-phosphate  (cytoplasm)
   Genes: Micrococcus_luteus_trpE16__.RAST.CDS.1360 or Micrococcus_luteus_trpE16__.RAST.CDS.865 or Micrococcus_luteus_trpE16__.RAST.CDS.1109
   MetaNetX MNXR68313

75. CDP-diacylglycerol synthetase (n-C14:1), EC 2.7.7.41
   CTP + H+ + 1,2-ditetradec-7-enoyl-sn-glycerol 3-phosphate -> CDP-1,2-ditetradec-7-enoylglycerol + Diphosphate  (cytoplasm)
   Genes: Micrococcus_luteus_trpE16__.RAST.CDS.672
   MetaNetX MNXR68649

76. 1-hexadecanoyl-sn-glycerol 3-phosphate O-acyltransferase (n-C16:0), EC 2.3.1.51
   1-hexadecanoyl-sn-glycerol 3-phosphate + Palmitoyl-ACP (n-C16:0ACP) -> acyl carrier protein + 1,2-dihexadecanoyl-sn-glycerol 3-phosphate  (cytoplasm)
   Genes: Micrococcus_luteus_trpE16__.RAST.CDS.865 or Micrococcus_luteus_trpE16__.RAST.CDS.1109 or Micrococcus_luteus_trpE16__.RAST.CDS.1360
   MetaNetX MNXR81583

77. 1-hexadec-7-enoyl-sn-glycerol 3-phosphate O-acyltransferase (n-C16:1), EC 2.3.1.51
   1-hexadec-9-enoyl-sn-glycerol 3-phosphate + cis-hexadec-9-enoyl-[acyl-carrier protein] (n-C16:1) -> acyl carrier protein + 1,2-dihexadec-9-enoyl-sn-glycerol 3-phosphate  (cytoplasm)
   Genes: Micrococcus_luteus_trpE16__.RAST.CDS.1360 or Micrococcus_luteus_trpE16__.RAST.CDS.865 or Micrococcus_luteus_trpE16__.RAST.CDS.1109
   MetaNetX MNXR81585

78. CDP-diacylglycerol synthetase (n-C16:1), EC 2.7.7.41
   CTP + H+ + 1,2-dihexadec-9-enoyl-sn-glycerol 3-phosphate -> CDP-1,2-dihexadec-9-enoylglycerol + Diphosphate  (cytoplasm)
   Genes: Micrococcus_luteus_trpE16__.RAST.CDS.672
   MetaNetX MNXR68652

79. 1-octadec-7-enoyl-sn-glycerol 3-phosphate O-acyltransferase (n-C18:1), EC 2.3.1.51
   1-octadec-11-enoyl-sn-glycerol 3-phosphate + cis-octadec-11-enoyl-[acyl-carrier protein] (n-C18:1) -> acyl carrier protein + 1,2-dioctadec-11-enoyl-sn-glycerol 3-phosphate  (cytoplasm)
   Genes: Micrococcus_luteus_trpE16__.RAST.CDS.1109 or Micrococcus_luteus_trpE16__.RAST.CDS.865 or Micrococcus_luteus_trpE16__.RAST.CDS.1360
   MetaNetX MNXR81588

80. CDP-diacylglycerol synthetase (n-C18:1), EC 2.7.7.41
   CTP + H+ + 1,2-dioctadec-11-enoyl-sn-glycerol 3-phosphate -> CDP-1,2-dioctadec-11-enoylglycerol + Diphosphate  (cytoplasm)
   Genes: Micrococcus_luteus_trpE16__.RAST.CDS.672
   MetaNetX MNXR68654

81. Glycerophosphodiester Phosphodiesterase (Glycerophosphocholine), EC 3.1.4.2, 3.1.4.46
   sn-Glycero-3-phosphocholine + H2O -> Choline + Glycerol 3-phosphate + H+  (cytoplasm)
   Genes: Micrococcus_luteus_trpE16__.RAST.CDS.103 or Micrococcus_luteus_trpE16__.RAST.CDS.139 or Micrococcus_luteus_trpE16__.RAST.CDS.170
   Rhea 16064; KEGG R01030; MetaNetX MNXR100410

82. Glycerophosphodiester phosphodiesterase (Glycerophosphoethanolamine), EC 3.1.4.46
   sn-Glycero-3-phosphoethanolamine + H2O -> Ethanolamine + Glycerol 3-phosphate + H+  (cytoplasm)
   Genes: Micrococcus_luteus_trpE16__.RAST.CDS.170 or Micrococcus_luteus_trpE16__.RAST.CDS.139 or Micrococcus_luteus_trpE16__.RAST.CDS.103
   MetaNetX MNXR2803

83. Glycerophosphodiester phosphodiesterase (Glycerophosphoglycerol), EC 3.1.4.46
   Glycerophosphoglycerol + H2O -> Glycerol 3-phosphate + Glycerol + H+  (cytoplasm)
   Genes: Micrococcus_luteus_trpE16__.RAST.CDS.170 or Micrococcus_luteus_trpE16__.RAST.CDS.139 or Micrococcus_luteus_trpE16__.RAST.CDS.103
   MetaNetX MNXR69183

Subsystem: Glycerophospholipid metabolism